L-proline biosynthesis in Hymenobacter sedentarius

Class: Amino-acid biosynthesis. Proteins placed by automatic annotation (unreviewed entries).

Sub-pathway: L-glutamate 5-semialdehyde from L-glutamate
Step 1 of 2: glutamate 5-kinase (EC 2.7.2.11). Genes: proB (AUC43_02575, A0A0U4AKG7)
  L-glutamate + ATP = L-glutamyl 5-phosphate + ADP [RHEA:14877]
Step 2 of 2: glutamate-5-semialdehyde dehydrogenase (EC 1.2.1.41). Genes: proA (AUC43_02580, A0A0U4BUX6)
  L-glutamate 5-semialdehyde + phosphate + NADP(+) = L-glutamyl 5-phosphate + NADPH + H(+) [RHEA:19541]

Sub-pathway: L-proline from L-glutamate 5-semialdehyde
Step 1 of 1: pyrroline-5-carboxylate reductase (EC 1.5.1.2). Genes: proC (AUC43_11210, A0A0U4BPC6)
  L-proline + NADP(+) = (S)-1-pyrroline-5-carboxylate + NADPH + 2 H(+) [RHEA:14109]
  L-proline + NAD(+) = (S)-1-pyrroline-5-carboxylate + NADH + 2 H(+) [RHEA:14105]

Not placed at a step:
Other members. Genes: rocD (AUC43_07445, A0A0U4A9S5)
